XMP biosynthesis via de novo pathway in Cryobacterium melibiosiphilum

Class: Purine metabolism. Proteins placed by automatic annotation (unreviewed entries).

Sub-pathway: XMP from IMP
Step 1 of 1: IMP dehydrogenase (EC 1.1.1.205). Genes: guaB (D6T64_03800, A0A3A5MZK0)
  IMP + NAD(+) + H2O = XMP + NADH + H(+) [RHEA:11708]
